SNX13: predicted functional interactions
Reactome functional interaction network. Organism: Homo sapiens.

- SNX13 has a predicted functional interaction (classifier score) with SNX14 (0.96).